Potri.018G109500 targets
Populus trichocarpa, PlantRegMap

Method: promoter scan with the factor's binding motif, no further support

Genes with the motif in their promoter (645):
Potri.001G003900, Potri.001G004000, Potri.001G012100, Potri.001G016100, Potri.001G022500, Potri.001G041800, Potri.001G042600, Potri.001G043200, Potri.001G048100, Potri.001G051600, Potri.001G054500, Potri.001G055200, Potri.001G066000, Potri.001G076300, Potri.001G076800, Potri.001G105100, Potri.001G118000, Potri.001G121100, Potri.001G121600, Potri.001G124300, Potri.001G125700, Potri.001G127000, Potri.001G129600, Potri.001G142200, Potri.001G143800,
Potri.001G144700, Potri.001G145700, Potri.001G147700, Potri.001G157300, Potri.001G160600, Potri.001G169800, Potri.001G173000, Potri.001G173200, Potri.001G173800, Potri.001G178900, Potri.001G182300, Potri.001G194800, Potri.001G195800, Potri.001G207800, Potri.001G209400, Potri.001G210100, Potri.001G211700, Potri.001G212500, Potri.001G225000, Potri.001G225100, Potri.001G227200, Potri.001G235900, Potri.001G240200, Potri.001G241800, Potri.001G258600,
Potri.001G261900, Potri.001G268900, Potri.001G277600, Potri.001G278200, Potri.001G286300, Potri.001G296400, Potri.001G296700, Potri.001G302200, Potri.001G311300, Potri.001G312200, Potri.001G313600, Potri.001G317400, Potri.001G324800, Potri.001G328400, Potri.001G333600, Potri.001G333800, Potri.001G335000, Potri.001G341400, Potri.001G342700, Potri.001G349000, Potri.001G349100, Potri.001G351100, Potri.001G356700, Potri.001G361700, Potri.001G361900,
Potri.001G367500, Potri.001G387600, Potri.001G396500, Potri.001G402600, Potri.001G420100, Potri.001G423300, Potri.001G425400, Potri.001G431400, Potri.001G431500, Potri.001G433300, Potri.001G434100, Potri.001G434600, Potri.001G436700, Potri.001G444400, Potri.001G445600, Potri.001G456000, Potri.001G465400, Potri.001G472600, Potri.002G005000, Potri.002G008900, Potri.002G012500, Potri.002G014300, Potri.002G016300, Potri.002G022800, Potri.002G023600,
Potri.002G027900, Potri.002G031600, Potri.002G038700, Potri.002G041500, Potri.002G046300, Potri.002G049700, Potri.002G050600, Potri.002G052200, Potri.002G052600, Potri.002G055400, Potri.002G062700, Potri.002G066400, Potri.002G067500, Potri.002G072100, Potri.002G072400, Potri.002G072900, Potri.002G073600, Potri.002G080200, Potri.002G082400, Potri.002G090900, Potri.002G093500, Potri.002G093600, Potri.002G101500, Potri.002G103200, Potri.002G108500,
Potri.002G112600, Potri.002G119100, Potri.002G134600, Potri.002G139700, Potri.002G141100, Potri.002G145800, Potri.002G150300, Potri.002G156000, Potri.002G161900, Potri.002G163100, Potri.002G170000, Potri.002G194900, Potri.002G195500, Potri.002G201500, Potri.002G203500, Potri.002G206100, Potri.002G214100, Potri.002G224600, Potri.002G228200, Potri.002G232800, Potri.002G235000, Potri.002G245500, Potri.002G256200, Potri.002G259000, Potri.002G262000,
Potri.002G262800, Potri.003G012300, Potri.003G013500, Potri.003G019300, Potri.003G031000, Potri.003G045000, Potri.003G047700, Potri.003G050100, Potri.003G058400, Potri.003G060100, Potri.003G066900, Potri.003G082400, Potri.003G086100, Potri.003G086400, Potri.003G089500, Potri.003G094100, Potri.003G095300, Potri.003G101600, Potri.003G105200, Potri.003G106600, Potri.003G108800, Potri.003G109300, Potri.003G118300, Potri.003G125100, Potri.003G133200,
Potri.003G134200, Potri.003G140900, Potri.003G142100, Potri.003G144200, Potri.003G153900, Potri.003G154500, Potri.003G158500, Potri.003G161400, Potri.003G168400, Potri.003G170700, Potri.003G172000, Potri.003G188900, Potri.003G193800, Potri.003G212400, Potri.003G215600, Potri.003G220800, Potri.004G022700, Potri.004G054600, Potri.004G059300, Potri.004G059400, Potri.004G074700, Potri.004G088900, Potri.004G092800, Potri.004G095300, Potri.004G099900,
Potri.004G103100, Potri.004G103200, Potri.004G112400, Potri.004G115500, Potri.004G132600, Potri.004G135400, Potri.004G149200, Potri.004G149800, Potri.004G152400, Potri.004G159000, Potri.004G160700, Potri.004G167500, Potri.004G176100, Potri.004G184700, Potri.004G194500, Potri.004G196800, Potri.004G201800, Potri.004G210200, Potri.004G214300, Potri.004G226900, Potri.005G003600, Potri.005G014700, Potri.005G023500, Potri.005G044000, Potri.005G049600,
Potri.005G054600, Potri.005G057600, Potri.005G058800, Potri.005G065800, Potri.005G069500, Potri.005G071800, Potri.005G073300, Potri.005G080700, Potri.005G094900, Potri.005G098200, Potri.005G101600, Potri.005G109100, Potri.005G130400, Potri.005G137000, Potri.005G137500, Potri.005G151500, Potri.005G157600, Potri.005G163500, Potri.005G163700, Potri.005G171800, Potri.005G174700, Potri.005G178000, Potri.005G183100, Potri.005G195600, Potri.005G198500,
Potri.005G202000, Potri.005G204700, Potri.005G207600, Potri.005G210500, Potri.005G211700, Potri.005G232700, Potri.005G233400, Potri.005G237800, Potri.005G240200, Potri.005G243100, Potri.005G244700, Potri.005G247500, Potri.005G248900, Potri.005G258200, Potri.006G017000, Potri.006G033300, Potri.006G044800, Potri.006G055900, Potri.006G065300, Potri.006G072000, Potri.006G083000, Potri.006G089700, Potri.006G095700, Potri.006G103500, Potri.006G117300,
Potri.006G124400, Potri.006G129900, Potri.006G130700, Potri.006G132200, Potri.006G133800, Potri.006G134900, Potri.006G148200, Potri.006G150500, Potri.006G153000, Potri.006G165800, Potri.006G167900, Potri.006G168000, Potri.006G174500, Potri.006G181500, Potri.006G192800, Potri.006G193300, Potri.006G193500, Potri.006G198300, Potri.006G199500, Potri.006G208300, Potri.006G218300, Potri.006G218400, Potri.006G218600, Potri.006G220300, Potri.006G223500,
Potri.006G226400, Potri.006G270000, Potri.007G022700, Potri.007G023300, Potri.007G024000, Potri.007G028500, Potri.007G029700, Potri.007G033800, Potri.007G052700, Potri.007G061700, Potri.007G062100, Potri.007G068500, Potri.007G070900, Potri.007G074800, Potri.007G087900, Potri.007G096300, Potri.007G099100, Potri.007G107900, Potri.007G108200, Potri.007G110400, Potri.007G122700, Potri.007G127800, Potri.007G127900, Potri.008G017700, Potri.008G021800,
Potri.008G021900, Potri.008G038200, Potri.008G043600, Potri.008G047900, Potri.008G048200, Potri.008G051300, Potri.008G058800, Potri.008G060300, Potri.008G072600, Potri.008G081100, Potri.008G093300, Potri.008G099900, Potri.008G100500, Potri.008G102000, Potri.008G112400, Potri.008G119700, Potri.008G131300, Potri.008G135900, Potri.008G149200, Potri.008G156600, Potri.008G164400, Potri.008G166700, Potri.008G172200, Potri.008G184600, Potri.008G194300,
Potri.008G195900, Potri.008G211700, Potri.008G213700, Potri.008G214500, Potri.008G217100, Potri.008G219200, Potri.009G003900, Potri.009G017000, Potri.009G017100, Potri.009G033800, Potri.009G043600, Potri.009G047100, Potri.009G058800, Potri.009G069100, Potri.009G080000, Potri.009G086400, Potri.009G090400, Potri.009G097700, Potri.009G101900, Potri.009G123200, Potri.009G124000, Potri.009G133500, Potri.009G136100, Potri.009G136400, Potri.009G136700,
Potri.009G139100, Potri.009G149200, Potri.009G160100, Potri.009G163300, Potri.009G167700, Potri.010G002100, Potri.010G006300, Potri.010G011900, Potri.010G028600, Potri.010G030200, Potri.010G034600, Potri.010G039700, Potri.010G050400, Potri.010G057100, Potri.010G059700, Potri.010G071100, Potri.010G075800, Potri.010G086100, Potri.010G089800, Potri.010G094000, Potri.010G098700, Potri.010G103800, Potri.010G106100, Potri.010G110800, Potri.010G124000,
Potri.010G146500, Potri.010G148400, Potri.010G150600, Potri.010G158700, Potri.010G163500, Potri.010G163600, Potri.010G167200, Potri.010G177800, Potri.010G178200, Potri.010G188600, Potri.010G197900, Potri.010G198000, Potri.010G198300, Potri.010G203300, Potri.010G213000, Potri.010G213600, Potri.010G215200, Potri.010G229100, Potri.010G233200, Potri.010G237400, Potri.010G237500, Potri.010G238400, Potri.010G243000, Potri.011G013100, Potri.011G013300,
Potri.011G014100, Potri.011G015400, Potri.011G021600, Potri.011G024100, Potri.011G034200, Potri.011G040500, Potri.011G042500, Potri.011G057800, Potri.011G069900, Potri.011G070900, Potri.011G073800, Potri.011G083900, Potri.011G084300, Potri.011G091300, Potri.011G095900, Potri.011G108100, Potri.011G113000, Potri.011G130700, Potri.011G132800, Potri.011G138700, Potri.011G146100, Potri.011G153700, Potri.011G158300, Potri.011G163500, Potri.012G007000,
Potri.012G017600, Potri.012G039400, Potri.012G043700, Potri.012G049800, Potri.012G055100, Potri.012G060600, Potri.012G064000, Potri.012G067000, Potri.012G073600, Potri.012G086700, Potri.012G102200, Potri.012G108900, Potri.012G137200, Potri.012G137600, Potri.012G139800, Potri.013G003400, Potri.013G008600, Potri.013G009500, Potri.013G021600, Potri.013G023800, Potri.013G028800, Potri.013G038500, Potri.013G047300, Potri.013G055300, Potri.013G077100,
Potri.013G077800, Potri.013G091000, Potri.013G113800, Potri.013G118900, Potri.013G124700, Potri.013G135500, Potri.013G160400, Potri.014G006800, Potri.014G007300, Potri.014G010500, Potri.014G011800, Potri.014G019200, Potri.014G021900, Potri.014G028100, Potri.014G033100, Potri.014G034700, Potri.014G049300, Potri.014G055100, Potri.014G066300, Potri.014G071700, Potri.014G079900, Potri.014G087700, Potri.014G088900, Potri.014G089400, Potri.014G090500,
Potri.014G090800, Potri.014G094100, Potri.014G094400, Potri.014G112700, Potri.014G115400, Potri.014G117600, Potri.014G119600, Potri.014G122200, Potri.014G124900, Potri.014G141900, Potri.014G143400, Potri.014G146300, Potri.014G147900, Potri.014G163600, Potri.014G167300, Potri.014G172800, Potri.014G184700, Potri.014G189300, Potri.014G191800, Potri.014G196900, Potri.015G004800, Potri.015G012700, Potri.015G017600, Potri.015G017700, Potri.015G026300,
Potri.015G029800, Potri.015G030700, Potri.015G039800, Potri.015G057700, Potri.015G064200, Potri.015G069000, Potri.015G074100, Potri.015G076500, Potri.015G078600, Potri.015G101000, Potri.015G108600, Potri.015G108900, Potri.015G117200, Potri.015G129300, Potri.015G135700, Potri.015G142700, Potri.015G146300, Potri.016G002600, Potri.016G008700, Potri.016G009500, Potri.016G019400, Potri.016G025500, Potri.016G029600, Potri.016G031100, Potri.016G031400,
Potri.016G033100, Potri.016G038100, Potri.016G046600, Potri.016G046800, Potri.016G046900, Potri.016G049000, Potri.016G058000, Potri.016G059800, Potri.016G060100, Potri.016G064100, Potri.016G065700, Potri.016G066300, Potri.016G101700, Potri.016G103300, Potri.016G110300, Potri.016G116900, Potri.016G140000, Potri.017G011000, Potri.017G011800, Potri.017G012000, Potri.017G012600, Potri.017G018100, Potri.017G031400, Potri.017G051500, Potri.017G051700,
Potri.017G058100, Potri.017G062400, Potri.017G063000, Potri.017G065000, Potri.017G070900, Potri.017G071200, Potri.017G077500, Potri.017G077700, Potri.017G077800, Potri.017G080000, Potri.017G083700, Potri.017G091900, Potri.017G093600, Potri.017G094500, Potri.017G102000, Potri.017G114000, Potri.017G126700, Potri.018G001600, Potri.018G002500, Potri.018G003900, Potri.018G013900, Potri.018G017500, Potri.018G054000, Potri.018G070300, Potri.018G074200,
Potri.018G083500, Potri.018G087700, Potri.018G092900, Potri.018G099200, Potri.018G103400, Potri.018G104900, Potri.018G132000, Potri.019G031100, Potri.019G033200, Potri.019G038100, Potri.019G042100, Potri.019G068300, Potri.019G081300, Potri.019G090300, Potri.019G118200, Potri.019G119700, Potri.019G120500, Potri.T005500, Potri.T007900, Potri.T019800, Potri.T019900, Potri.T020000, Potri.T021400, Potri.T022000, Potri.T033200,
Potri.T054600, Potri.T066700, Potri.T067600, Potri.T068600, Potri.T069200, Potri.T069500, Potri.T069700, Potri.T070300, Potri.T070700, Potri.T074800, Potri.T087900, Potri.T100200, Potri.T110800, Potri.T110900, Potri.T113400, Potri.T120800, Potri.T130400, Potri.T139800, Potri.T142000, Potri.T148600
